Organism: Jeotgalibaca ciconiae. Proteins placed by automatic annotation (unreviewed entries).

Sub-pathway: AMP from IMP
Step 1 of 2: adenylosuccinate synthase (EC 6.3.4.4). Genes: purA (EJN90_05150, A0A3S9HA88)
  IMP + L-aspartate + GTP = N(6)-(1,2-dicarboxyethyl)-AMP + GDP + phosphate + 2 H(+) [RHEA:15753]
Step 2 of 2: adenylosuccinate lyase (EC 4.3.2.2). Genes: EJN90_05155 (A0A3S9H9U6)
  (2S)-2-[5-amino-1-(5-phospho-beta-D-ribosyl)imidazole-4-carboxamido]succinate = 5-amino-1-(5-phospho-beta-D-ribosyl)imidazole-4-carboxamide + fumarate [RHEA:23920]
  N(6)-(1,2-dicarboxyethyl)-AMP = fumarate + AMP [RHEA:16853]

Pathway: AMP biosynthesis via de novo pathway (purine metabolism) in Jeotgalibaca ciconiae.
